A KEGG organism pathway
Organism: Pogona vitticeps (central bearded dragon) (Eukaryotes > Animals > Reptiles > Squamata)
Derived from the reference map by orthology, which does not show that the pathway is active here.

[Interactions and regulation (reference wiring, genes placed by orthology)]
ATM activates CHEK2 and TP53 by phosphorylation.
CHEK2 activates TP53 by phosphorylation.
TP53 activates MDM2.
TP53 induces expression of CDKN1A/110075002 [CDKN1A], SFN, RPRM, GADD45B/GADD45A/GADD45G, GTSE1, FAS, PIDD1, 110072186 [TNFRSF10A_B]/110076554 [TNFRSF10A_B], 110078506 [BAX]/110078547 [BAX], EI24, SHISA5, PERP/110081881 [PERP], ZMAT3, SIAH1, IGFBP3, SERPINE1, CD82, THBS1, SERPINB5, DDB2, RRM2B/RRM2, SESN1 group (SESN1, SESN3, SESN2, 110080203 [SESN1_3]), PTEN, TSC2, STEAP3, MDM2, COP1, CCNG1/CCNG2, PPM1D, TP73, SIVA1 and AIFM2.
SFN inhibits the complex of CDK1 + CCNB1/CCNB2.
CDKN1A/110075002 [CDKN1A] inhibits the complex of CDK4/CDK6 + CCND1/CCND3/110078878 [CCND3] and the complex of CDK2 + CCNE1/CCNE2.
GADD45B/GADD45A/GADD45G inhibits the complex of CDK1 + CCNB1/CCNB2.
SIVA1 inhibits BCL2L1 and BCL2.
BCL2 inhibits 110078506 [BAX]/110078547 [BAX].
BCL2L1 inhibits 110078506 [BAX]/110078547 [BAX].
SIAH1 acts indirectly on CYCS.
CYCS activates CASP9.
CASP9 activates CASP3.
IGFBP3 inhibits IGF1.
ATR activates CHEK1 and TP53 by phosphorylation.
CHEK1 activates TP53 by phosphorylation.
BID acts indirectly on CYCS.
APAF1 activates CASP9.
MDM4 activates MDM2.
MDM4 inhibits TP53.
PPP1R13L inhibits TP53.

[Genes]
PTEN (110083120): phosphatidylinositol 3,4,5-trisphosphate 3-phosphatase and dual-specificity protein phosphatase PTEN isoform X1 [K01110; EC 3.1.3.16, 3.1.3.48, 3.1.3.67]
APAF1 (110084192): apoptotic protease-activating factor [K02084]
CDK1 (110090865): cyclin-dependent kinase 1 [K02087; EC 2.7.11.22, 2.7.11.23]
CDK4 (110074435): cyclin-dependent kinase 4 [K02089; EC 2.7.11.22]
CDK6 (110074720): cyclin-dependent kinase 6 [K02091; EC 2.7.11.22]
110078506: apoptosis regulator BAX-like isoform X1 [K02159]
110078547: apoptosis regulator BAX-like [K02159]
BCL2 (110075422): apoptosis regulator Bcl-2 isoform X1 [K02161]
CASP3 (110083865): caspase-3 [K02187; EC 3.4.22.56]
CDK2 (110073535): cyclin-dependent kinase 2 isoform X1 [K02206; EC 2.7.11.22]
CHEK1 (110070287): serine/threonine-protein kinase Chk1 [K02216; EC 2.7.11.1]
SERPINE1 (110077425): plasminogen activator inhibitor 1 [K03982]
FAS (110083121): tumor necrosis factor receptor superfamily member 6 isoform X1 [K04390]
CASP9 (110072690): caspase-9 [K04399; EC 3.4.22.62]
GADD45B (110072507): growth arrest and DNA damage-inducible protein GADD45 beta [K04402]
GADD45A (110079870): growth arrest and DNA damage-inducible protein GADD45 alpha [K04402]
GADD45G (110080579): growth arrest and DNA damage-inducible protein GADD45 gamma [K04402]
TP53 (110087754): cellular tumor antigen p53 [K04451]
CCND1 (110073542): G1/S-specific cyclin-D1 [K04503]
SIAH1 (110076296): E3 ubiquitin-protein ligase SIAH1 isoform X1 [K04506; EC 2.3.2.27]
BCL2L1 (110086731): bcl-2-like protein 1 [K04570]
110072186: tumor necrosis factor receptor superfamily member 10A-like isoform X1 [K04722]
110076554: tumor necrosis factor receptor superfamily member 6-like [K04722]
BID (110076704): BH3 interacting domain death agonist [K04726]
ATM (110084084): serine-protein kinase ATM [K04728; EC 2.7.11.1]
IGF1 (110084792): insulin-like growth factor I isoform X1 [K05459]
CCNB1 (110073972): G2/mitotic-specific cyclin-B1 [K05868]
CD82 (110081558): CD82 antigen isoform X1 [K06509]
110075002: cyclin-dependent kinase inhibitor 1-like [K06625]
CDKN1A (110079972): cyclin-dependent kinase inhibitor 1 isoform X1 [K06625]
CCNE1 (110069793): G1/S-specific cyclin-E1 [K06626]
CCNE2 (110074768): G1/S-specific cyclin-E2 [K06626]
ATR (110083527): LOW QUALITY PROTEIN: serine/threonine-protein kinase ATR-like [K06640; EC 2.7.11.1]
CHEK2 (110083425): serine/threonine-protein kinase Chk2 [K06641; EC 2.7.11.1]
MDM2 (110075109): E3 ubiquitin-protein ligase Mdm2 [K06643; EC 2.3.2.27]
SFN (110086167): 14-3-3 protein sigma [K06644]
TSC2 (110085051): tuberous sclerosis 2 [K07207]
CYCS (110072471): cytochrome c [K08738]
MDM4 (110080867): protein Mdm4 [K10127]
RPRM (110080839): reprimo, TP53-dependent G2 arrest mediator candidate [K10128]
GTSE1 (110080806): G-2 and S-phase expressed protein 1 [K10129]
PIDD1 (110074212): leucine-rich repeats and death domain-containing protein [K10130]
EI24 (110070290): etoposide-induced 2.4 mRNA [K10134]
SHISA5 (110080621): protein shisa-5 [K10135]
PERP (110071094): TP53 apoptosis effector [K10136]
110081881: TP53 apoptosis effector [K10136]
ZMAT3 (110081906): zinc finger, matrin type 3 [K10137]
IGFBP3 (110088740): insulin-like growth factor-binding protein 3 [K10138]
SERPINB5 (110075425): serpin B5 [K10139]
DDB2 (110081991): DNA damage-binding protein 2 isoform X1 [K10140]
110080203: sestrin 1/3 [K10141]
SESN1 (110083147): sestrin 1/3 [K10141]
SESN3 (110087565): sestrin 1/3 [K10141]
STEAP3 (110071846): metalloreductase STEAP3 [K10142; EC 1.16.1.-]
COP1 (110090311): E3 ubiquitin-protein ligase RFWD2 [K10143; EC 2.3.2.27]
CCNG1 (110086742): cyclin G1 [K10145]
CCNG2 (110085249): cyclin-G2 [K10146]
PPM1D (110075500): protein phosphatase 1D [K10147; EC 3.1.3.16]
TP73 (110086816): tumor protein p73 [K10148]
110078878: G1/S-specific cyclin-D3-like isoform X1 [K10152]
CCND3 (110080664): G1/S-specific cyclin-D3 [K10152]
RRM2B (110073795): ribonucleoside-diphosphate reductase subunit M2 B [K10808; EC 1.17.4.1]
RRM2 (110080600): ribonucleoside-diphosphate reductase subunit M2 [K10808; EC 1.17.4.1]
THBS1 (110080127): thrombospondin-1 isoform X1 [K16857]
GORAB (110090857): RAB6-interacting Golgin [K19748]
SESN2 (110089888): sestrin 2 [K20394]
CCNB2 (110074534): G2/mitotic-specific cyclin-B2 isoform X1 [K21770]
SIVA1 (110090950): apoptosis regulatory protein Siva [K22744]
AIFM2 (110089982): apoptosis-inducing factor 2 [K22745]
PPP1R13L (110075745): RelA-associated inhibitor [K27356]

This pathway is p53 signaling pathway - Pogona vitticeps (central bearded dragon).
KEGG pathway pvt04115
Class: Cellular Processes > Cell growth and death

p53 activation is induced by a number of stress signals, including DNA damage, oxidative stress and activated oncogenes. The p53 protein is employed as a transcriptional activator of p53-regulated genes. This results in three major outputs; cell cycle arrest, cellular senescence or apoptosis. Other p53-regulated gene functions communicate with adjacent cells, repair the damaged DNA or set up positive and negative feedback loops that enhance or attenuate the functions of the p53 protein and integrate these stress responses with other signal transduction pathways.
